Starch and sucrose metabolism in Allokutzneria albata DSM 44149
Subsystem of EMBL GEMs Allokutzneria albata DSM 44149, a genome-scale metabolic model of Allokutzneria albata DSM 44149. It holds 4 reactions and 5 genes.
The model file names no subsystems; reactions are grouped by the subsystem or pathway that their identifiers have in BiGG, VMH, KEGG or MetaCyc, so a group may be only a fragment of its pathway.

1. Beta-glucosidase (BGLA), EC 3.2.1.74
   H2O + Cellobiose -> 2 D-Glucose  (cytosol)
   Genes: WP_081899969.1 or WP_081900797.1

2. Beta-glucoside kinase (BGLK)
   ATP + H2O + Cellobiose -> ADP + D-Glucose 6-phosphate + D-Glucose + H+  (cytosol)
   Genes: WP_052408039.1

3. Alpha glucosidase (MALT), EC 3.2.1.20
   H2O + Maltose -> 2 D-Glucose  (cytosol)
   Genes: WP_052406702.1

4. Maltose phosphorylase (MPL), EC 2.4.1.8
   Maltose + Phosphate -> D-Glucose + Beta D Glucose 1 phosphate  (cytosol)
   Genes: WP_030430262.1

Genes: WP_081899969.1, WP_081900797.1, WP_052408039.1, WP_052406702.1, WP_030430262.1